# INO80 family mediated chromatin remodeling pathway

Organism: Canis lupus familiaris
Source: Rat Genome Database Pathway Ontology annotations
Evidence codes: ISO sequence orthology

The INO80 (inositol requiring 80) family of remodelers has been initially purified from Saccharomyces cerevisiae. It promotes transcriptional activation and DNA repair.

Genes annotated directly (33):
- INO80B (INO80 complex subunit B): ISO PMID:21502417
- MRGBP (MRG domain binding protein): ISO PMID:21502417
- RUVBL1 (RuvB like AAA ATPase 1): ISO PMID:21502417
- TRRAP (transformation/transcription domain associated protein): ISO PMID:21502417
- ACTL6A (actin like 6A): ISO PMID:21502417
- EPC2 (enhancer of polycomb homolog 2): ISO PMID:21502417
- DMAP1 (DNA methyltransferase 1 associated protein 1): ISO PMID:21502417
- EPC1 (enhancer of polycomb homolog 1): ISO PMID:21502417
- ACTR6 (actin related protein 6): ISO PMID:21502417
- INO80 (INO80 complex ATPase subunit): ISO PMID:21502417
- MCRS1 (microspherule protein 1): ISO PMID:21502417
- TFPT (TCF3 fusion partner): ISO PMID:21502417
- NFRKB (nuclear factor related to kappaB binding protein): ISO PMID:21502417
- SRCAP (Snf2 related CREBBP activator protein): ISO PMID:21502417
- EP400 (E1A binding protein p400): ISO PMID:21502417
- VPS72 (vacuolar protein sorting 72 homolog): ISO PMID:21502417
- KAT5 (lysine acetyltransferase 5): ISO PMID:21502417
- INO80D (INO80 complex subunit D): ISO PMID:21502417
- YY1 (YY1 transcription factor): ISO PMID:21502417
- ACTR8 (actin related protein 8): ISO PMID:21502417
- MORF4L2 (mortality factor 4 like 2): ISO PMID:21502417
- BRD8 (bromodomain containing 8): ISO PMID:21502417
- INO80E (INO80 complex subunit E): ISO PMID:21502417
- UCHL5 (ubiquitin C-terminal hydrolase L5): ISO PMID:21502417
- ZNHIT1 (zinc finger HIT-type containing 1): ISO PMID:21502417
- INO80C (INO80 complex subunit C): ISO PMID:21502417
- MEAF6 (MYST/Esa1 associated factor 6): ISO PMID:21502417
- RUVBL2 (RuvB like AAA ATPase 2): ISO PMID:21502417
- ACTB (actin beta): ISO PMID:21502417
- ACTR5 (actin related protein 5): ISO PMID:21502417
- MORF4L1 (mortality factor 4 like 1): ISO PMID:21502417
- ING3 (inhibitor of growth family member 3): ISO PMID:21502417
- YEATS4 (YEATS domain containing 4): ISO PMID:21502417

Identifier: PW:0001408
Parent terms: is a chromatin remodeling pathway
